Citric acid cycle in Enterobacter asburiae LF7a
Subsystem of AGORA2 Enterobacter asburiae LF7a, a genome-scale metabolic model of Enterobacter asburiae LF7a, version 2.01. It holds 26 reactions and 39 genes.

reaction | equation | compartment | EC | gene rule | PMID
succinate dehyrdogenase | FADH2 + Ubiquinone-8 ⇌ FAD + Ubiquinol-8 | cytosol | 1.3.99.1 | ((g.27062.CDS.822 or g.27062.CDS.73 or g.27062.CDS.1611) and (g.27062.CDS.1703 or g.27062.CDS.844)) or g.27062.CDS.1319 or g.27062.CDS.1913 | -
3-Carboxy-1-hydroxypropyl-ThPP:lipoamide | 3-Carboxy-1-hydroxypropyl-ThPP + lipoamide ⇌ S-Succinyldihydrolipoamide + Thiamine diphosphate | cytosol | 1.2.4.2 | 640513.3.1373_11.peg or 640513.3.1374_12.peg | -
2-oxoglutarate dehydrogenase | 2-Oxoglutarate + H+ + Thiamine diphosphate → 3-Carboxy-1-hydroxypropyl-ThPP + CO2 | cytosol | 1.2.4.2 | 640513.3.1373_11.peg or 640513.3.1374_12.peg | -
aconitase (half-reaction A, Citrate hydro-lyase) | Citrate ⇌ cis-Aconitate + H2O | cytosol | 4.2.1.3 | g.27062.CDS.882 or (g.27062.CDS.2791 and g.27062.CDS.2791) | -
aconitase (half-reaction B, Isocitrate hydro-lyase) | cis-Aconitate + H2O ⇌ Isocitrate | cytosol | 4.2.1.3 | g.27062.CDS.882 or (g.27062.CDS.2791 and g.27062.CDS.2791) | -
Isocitrate Dehydrogenase (NADP) | Isocitrate + NADP+ → 2-Oxoglutarate + CO2 + NADPH | cytosol | 1.1.1.42 | 640513.3.1839_7.peg | -
Isocitrate lyase | Isocitrate → glyoxylate + Succinate | cytosol | 4.1.3.1 | 640513.3.401_41.peg | -
succinate dehydrogenase | FAD + Succinate → FADH2 + Fumarate | cytosol | - | - | -
fumarate reductase | Fumarate + Menaquinol 8 → Menaquinone 8 + Succinate | cytosol | 1.3.99.1 | 640513.3.537_26.peg or 640513.3.538_24.peg or 640513.3.539_23.peg or 640513.3.540_22.peg | -
Malate dehydrogenase (menaquinone 8 as acceptor) | L-malate + Menaquinone 8 → Menaquinol 8 + Oxaloacetate | cytosol | 1.1.5.4 | 640513.3.3110_40.peg | -
citrate synthase | Acetyl-CoA + H2O + Oxaloacetate → Citrate + CoA + H+ | cytosol | 2.3.3.1, 2.3.3.16, 2.3.3.3 | - | -
Citrate Lyase | Citrate → Acetate + Oxaloacetate | cytosol | 4.1.3.6 | (g.27062.CDS.3983 or g.27062.CDS.3477) or g.27062.CDS.3915 | -
Malate Dehydrogenase | L-malate + NAD+ ⇌ H+ + NADH + Oxaloacetate | cytosol | 1.1.1.299, 1.1.1.37 | 640513.3.4072_38.peg | -
ITP oxaloacetate carboxy lyase adding ITP phosphoenolpyruvate forming, irreversible | ITP(3-) + Oxaloacetate → CO2 + IDP(3-) + Phosphoenolpyruvate | cytosol | - | g.27062.CDS.288 | -
Oxaloacetate synthase, reversible | Citrate + CoA + H+ ⇌ Acetyl-CoA + H2O + Oxaloacetate | cytosol | 2.3.3.1, 2.3.3.3, 4.1.3.7 | 640513.3.1368.peg | -
phosphoenolpyruvate carboxykinase | ATP + Oxaloacetate → ADP + CO2 + Phosphoenolpyruvate | cytosol | 4.1.1.49 | 640513.3.4237_20.peg | -
succinate dehydrogenase (irreversible) (menaquinone8) | Menaquinone 8 + Succinate → Fumarate + Menaquinol 8 | cytosol | - | 640513.3.1369_29.peg or 640513.3.1370_33.peg or 640513.3.1371_27.peg or 640513.3.1372_28.peg or 640513.3.49_27.peg | -
fumarate reductase | 2-Demethylmenaquinol 8 + Fumarate → 2-Demethylmenaquinone 8 + Succinate | cytosol | 1.3.99.1 | 640513.3.537_26.peg or 640513.3.538_24.peg or 640513.3.539_23.peg or 640513.3.540_22.peg | -
succinate dehydrogenase (irreversible) | Ubiquinone-8 + Succinate → Fumarate + Ubiquinol-8 | cytosol | 1.3.5.2 | 640513.3.1369_29.peg or 640513.3.1370_33.peg or 640513.3.1371_27.peg or 640513.3.1372_28.peg or 640513.3.49_27.peg | -
fumarate reductase | Fumarate + Ubiquinol-8 → Ubiquinone-8 + Succinate | cytosol | 1.3.99.1 | - | -
succinyl-CoA synthetase (ADP-forming) | ATP + CoA + Succinate ⇌ ADP + phosphate + Succinyl-CoA | cytosol | 6.2.1.5 | 640513.3.1375_21.peg or 640513.3.1376_20.peg | -
succinyl-CoA:enzyme N6-(dihydrolipoyl)lysine S-succinyltransferase, irreversible | dihydrolipoamide + Succinyl-CoA → S-Succinyldihydrolipoamide + CoA | cytosol | - | 640513.3.1373_11.peg or 640513.3.1374_12.peg | -
Fumarase | Fumarate + H2O ⇌ L-malate | cytosol | 4.2.1.2 | 640513.3.2025_34.peg or 640513.3.2026_36.peg or 640513.3.2918_35.peg or 640513.3.522_36.peg | -
(S)-Malate:FAD oxidoreductase, irreversible | FAD + L-malate → FADH2 + Oxaloacetate | cytosol | - | g.27062.CDS.3948 | -
Malate dehydrogenase (ubiquinone 8 as acceptor) | L-malate + Ubiquinone-8 → Oxaloacetate + Ubiquinol-8 | cytosol | 1.1.5.4 | 640513.3.3110_40.peg | -
malic enzyme (NAD) | L-malate + NAD+ → CO2 + NADH + Pyruvate | cytosol | 1.1.1.38 | g.27062.CDS.2023 or g.27062.CDS.2656 | -